One subsystem of Gut microbiome atlas model msp_0811, a genome-scale metabolic model of [Staphylococcus] sp. CAG:324 (metagenomic species pangenome msp_0811): 7 reactions.
The model file names no subsystems; reactions are grouped by the subsystem or pathway that their identifiers have in BiGG, VMH, KEGG or MetaCyc, so a group may be only a fragment of its pathway.

reaction | equation | compartment | EC | gene rule | PMID
2-Hydroxybutyrate:NAD+ oxidoreductase | NADH + H+ + 2-Oxobutyrate => NAD + 2-Hydroxybutyrate | cytosol | 1.1.1.27 | - | -
Acetoacetyl-CoA:acetate CoA-transferase | Acetate + Acetoacetyl-CoA <=> Acetyl-CoA + Acetoacetate | cytosol | 2.8.3.8 | - | -
Propane-1,2-diol:NAD+ oxidoreductase | NADH + H+ + L-Lactaldehyde => NAD + 1,2-Propanediol | cytosol | 1.1.1.77 | - | -
Acetyl-CoA:formate C-acetyltransferase | CoA + 2-Oxobutyrate => Formate + Propionyl-CoA | cytosol | 2.3.1.54 | - | -
acetyl-CoA:phosphate acetyltransferase | Phosphate + H+ + Propionyl-CoA <=> CoA + Propionyl phosphate | cytosol | 2.3.1.8 | - | -
ATP:acetate phosphotransferase | ADP + Propionyl phosphate => ATP + H+ + Propionate | cytosol | 2.7.2.1, 2.7.2.15 | - | -
2-oxobutanoate:ferredoxin 2-oxidoreductase (CoA-propanoylating) | CoA + 2-Oxobutyrate + 2 Oxidizedferredoxin <=> CO2 + 2 H+ + Propionyl-CoA + 2 Reducedferredoxin | cytosol | 1.2.7.1, 1.2.7.2 | - | -

Subsystem: Propanoate metabolism